Photosynthesis > photophosphorylation > photosystem II > photosynthetic acclimation > non-photochemical quenching (NPQ) > qE/qZ-type quenching > regulatory protein (FLAP1)
Arabidopsis thaliana, MapMan bin assignment (PLAZA 5.0)

Identifier: 1.1.1.5.3.1.4
Parent bin: Photosynthesis > photophosphorylation > photosystem II > photosynthetic acclimation > non-photochemical quenching (NPQ) > qE/qZ-type quenching

Genes assigned to this bin (1):
- AT1G54520 (myelin-associated oligodendrocyte basic protein)
